Phospholipase D signaling pathway - Chlorocebus sabaeus (green monkey)
KEGG pathway csab04072
Organism: Chlorocebus sabaeus (green monkey) (Eukaryotes > Animals > Mammals > Primates)
Projected from a reference pathway through KEGG orthologs, so not all of it need apply to this organism.
Class: Environmental Information Processing > Signal transduction

## Interactions and regulation (reference wiring, genes placed by orthology)
  Key: -> activation, -| inhibition, => induced expression, =| repressed expression, --- binding, -+- dissociation, ..> indirect effect, -/- lost interaction, ... state change.
  EGF -> EGFR group (EGFR, PDGFRA, PDGFRB, KIT, INSR)
  EGFR group -> GRB2; SHC1 group (SHC1, SHC2, SHC3, SHC4); GAB1/GAB2; PTPN11; PIK3CA group (PIK3CA, PIK3CD, PIK3CB, PIK3R1, PIK3R3, PIK3R2)
  SHC1 group -> SOS1/SOS2
  SOS1/SOS2 -> HRAS group (HRAS, KRAS, NRAS, MRAS, RRAS, RRAS2)
  HRAS group -> RALGDS/103223583 [RALGDS]
  RALGDS/103223583 [RALGDS] -> RALA/RALB
  RALA/RALB -> PLD1/PLD2
  PLD1/PLD2 -> Phosphatidate
  Phosphatidate -> MTOR; SPHK2/SPHK1; RAF1; PIP5K1B/PIP5K1A/PIP5K1C
  RAF1 -> MAP2K1/MAP2K2 (phosphorylation)
  MAP2K1/MAP2K2 -> MAPK1/MAPK3 (phosphorylation)
  SPHK2/SPHK1 -> Sphingosine 1-phosphate
  PIP5K1B/PIP5K1A/PIP5K1C -> 1-Phosphatidyl-D-myo-inositol 4,5-bisphosphate
  1-Phosphatidyl-D-myo-inositol 4,5-bisphosphate -> PLD1/PLD2
  GRB2 -> SOS1/SOS2
  PTPN11 -> SOS1/SOS2
  GAB1/GAB2 -> SOS1/SOS2
  PIK3CA group -> Phosphatidylinositol-3,4,5-trisphosphate
  Phosphatidylinositol-3,4,5-trisphosphate -> AKT1/AKT3/AKT2; ARF1/ARL17A/ARF6; RHOA
  AKT1/AKT3/AKT2 -| TSC1/TSC2 (phosphorylation)
  TSC1/TSC2 -| RHEB
  RHEB -> MTOR
  RHOA -> PLD1/PLD2
  ARF1/ARL17A/ARF6 -> PLD1/PLD2
  PDGFA group (PDGFA, PDGFB, PDGFC, PDGFD) -> EGFR group
  KITLG -> EGFR group
  INS -> EGFR group
  PLCG1/PLCG2 -> D-myo-Inositol 1,4,5-trisphosphate; Diacylglycerol
  Diacylglycerol -> PRKCA
  PRKCA -> PLD1/PLD2
  ZNF408 -> AGTR1 group (AGTR1, F2R, GRM1, GRM2, GRM3, GRM4, GRM5, GRM6, GRM7, GRM8, AVPR1A, AVPR1B, AVPR2, LPAR1, LPAR2, LPAR3, LPAR4, LPAR5, LPAR6, PTGFR, CXCR1, CXCR2)
  AGTR1 group -> PLCB3 group (PLCB3, PLCB2, PLCB4, PLCB1) (indirect effect)
  AGTR1 group -> GNA12; GNA13; GNAS/103243499 [GNAS]
  GNA12 -> PTK2B
  PTK2B -> RHOA
  PLCB3 group -> Diacylglycerol
  GNAS/103243499 [GNAS] -> ADCY1 group (ADCY1, ADCY2, ADCY3, ADCY4, ADCY5, ADCY6, ADCY7, ADCY8, ADCY9)
  ADCY1 group -> 3',5'-Cyclic AMP
  3',5'-Cyclic AMP -> RAPGEF3/RAPGEF4
  RAPGEF3/RAPGEF4 -> RRAS/RRAS2
  RRAS/RRAS2 -> PLD1/PLD2
  GNA13 -> PIK3CG/PIK3R6/PIK3R5
  PIK3CG/PIK3R6/PIK3R5 -> Phosphatidylinositol-3,4,5-trisphosphate
  Phosphatidylinositol-3,4,5-trisphosphate -> CYTH4 group (CYTH4, CYTH2, CYTH1, CYTH3)
  CYTH4 group -> ARF1/ARL17A
  ARF1/ARL17A -> PLD1/PLD2
  AGT -> AGTR1 group
  103224088 [IGH] group (103224088 [IGH], 103229820 [IGH], 103229828 [IGH], 103229838 [IGH], 103229839 [IGH], 103229845 [IGH], 103229849 [IGH], 103229850 [IGH], 103229864 [IGH], 103229935 [IGH], 103229939 [IGH], 103229942 [IGH], 103229943 [IGH], 103247608 [IGH]) -> FCER1A/MS4A2/FCER1G
  FCER1A/MS4A2/FCER1G -> FYN; SYK
  FYN -> GAB2 (phosphorylation)
  GAB2 -> PIK3CA group
  SYK -> GAB2 (phosphorylation)
  AVP -> AGTR1 group
  Prostaglandin F2alpha -> AGTR1 group
  1-Acyl-sn-glycerol 3-phosphate -> AGTR1 group
  L-Glutamate -> AGTR1 group
  CXCL8 -> AGTR1 group

## Genes
  PIP5K1B (103219545): phosphatidylinositol-4-phosphate 5-kinase type 1 beta [K00889; EC 2.7.1.68]
  PIP5K1A (103224044): phosphatidylinositol-4-phosphate 5-kinase type 1 alpha [K00889; EC 2.7.1.68]
  PIP5K1C (103233690): phosphatidylinositol-4-phosphate 5-kinase type 1 gamma [K00889; EC 2.7.1.68]
  DGKH (103214339): diacylglycerol kinase eta [K00901; EC 2.7.1.107]
  DGKD (103218106): diacylglycerol kinase delta [K00901; EC 2.7.1.107]
  DGKG (103221097): diacylglycerol kinase gamma [K00901; EC 2.7.1.107]
  DGKB (103226455): diacylglycerol kinase beta [K00901; EC 2.7.1.107]
  DGKI (103226971): diacylglycerol kinase iota [K00901; EC 2.7.1.107]
  DGKK (103231981): diacylglycerol kinase kappa [K00901; EC 2.7.1.107]
  DGKZ (103236508): diacylglycerol kinase zeta [K00901; EC 2.7.1.107]
  DGKA (103238497): diacylglycerol kinase alpha [K00901; EC 2.7.1.107]
  DGKE (103242880): diacylglycerol kinase epsilon [K00901; EC 2.7.1.107]
  DGKQ (103246504): diacylglycerol kinase theta [K00901; EC 2.7.1.107]
  PIK3CA (103221212): phosphatidylinositol-4,5-bisphosphate 3-kinase catalytic subunit alpha [K00922; EC 2.7.1.153]
  PIK3CD (103225637): phosphatidylinositol-4,5-bisphosphate 3-kinase catalytic subunit delta [K00922; EC 2.7.1.153]
  PIK3CB (103241599): phosphatidylinositol-4,5-bisphosphate 3-kinase catalytic subunit beta [K00922; EC 2.7.1.153]
  PLPP1 (103221500): phospholipid phosphatase 1 [K01080; EC 3.1.3.4, 3.1.3.113, 3.1.3.114, 3.1.3.115]
  PLPP3 (103224742): phospholipid phosphatase 3 [K01080; EC 3.1.3.4, 3.1.3.113, 3.1.3.114, 3.1.3.115]
  PLPP2 (103233553): phospholipid phosphatase 2 [K01080; EC 3.1.3.4, 3.1.3.113, 3.1.3.114, 3.1.3.115]
  PLD1 (103221251): phospholipase D1 [K01115; EC 3.1.4.4]
  PLD2 (103242204): phospholipase D2 [K01115; EC 3.1.4.4]
  PLCG1 (103245987): phospholipase [K01116; EC 3.1.4.11]
  ZNF408 (103236354): zinc finger protein 408 [K01313; EC 3.4.21.5]
  DNM3 (103230583): dynamin 3 [K01528; EC 3.6.5.5]
  DNM1 (103239806): dynamin 1 [K01528; EC 3.6.5.5]
  PIK3R1 (103222594): phosphoinositide-3-kinase regulatory subunit 1 [K02649]
  PIK3R3 (103224900): phosphoinositide-3-kinase regulatory subunit 3 [K02649]
  PIK3R2 (103234391): phosphoinositide-3-kinase regulatory subunit 2 [K02649]
  PRKCA (103243171): protein kinase [K02677; EC 2.7.11.13]
  HRAS (103246363): HRas proto-oncogene, GTPase [K02833]
  SOS1 (103220440): SOS Ras/Rac guanine nucleotide exchange factor 1 [K03099]
  SOS2 (103228953): SOS Ras/Rho guanine nucleotide exchange factor 2 [K03099]
  F2R (103223358): coagulation factor II thrombin receptor [K03914]
  AGTR1 (103241511): angiotensin II receptor type 1 [K04166]
  CXCR1 (103217856): C-X-C motif chemokine receptor 1 [K04175]
  AVPR1A (103238632): arginine vasopressin receptor 1A [K04226]
  AVPR1B (103230203): arginine vasopressin receptor 1B [K04227]
  AVPR2 (103232806): arginine vasopressin receptor 2 [K04228]
  PTGFR (103224571): prostaglandin F receptor [K04262]
  LPAR6 (103214404): lysophosphatidic acid receptor 6 [K04273]
  LPAR4 (103232244): lysophosphatidic acid receptor 4 [K04275]
  LPAR1 (103219021): lysophosphatidic acid receptor 1 [K04289]
  LPAR2 (103234222): lysophosphatidic acid receptor 2 [K04291]
  LPAR3 (103224524): lysophosphatidic acid receptor 3 [K04294]
  GNA12 (103246857): G protein subunit alpha 12 [K04346]
  RAPGEF4 (103217330): Rap guanine nucleotide exchange factor 4 [K04351]
  EGF (103236114): epidermal growth factor [K04357]
  PDGFA (103246906): platelet derived growth factor subunit [K04359]
  EGFR (103226055): epidermal growth factor receptor [K04361; EC 2.7.10.1]
  PDGFRA (103235675): platelet derived growth factor receptor alpha [K04363; EC 2.7.10.1]
  GRB2 (103243048): growth factor receptor bound protein 2 [K04364]
  RAF1 (103228031): Raf-1 proto-oncogene, serine/threonine kinase [K04366; EC 2.7.11.1]
  MAP2K1 (103245451): mitogen-activated protein kinase kinase 1 [K04368; EC 2.7.12.2]
  MAP2K2 (103233717): mitogen-activated protein kinase kinase 2 [K04369; EC 2.7.12.2]
  MAPK1 (103222941): mitogen-activated protein kinase 1 [K04371; EC 2.7.11.24]
  MAPK3 (103230532): mitogen-activated protein kinase 3 [K04371; EC 2.7.11.24]
  AKT1 (103229784): AKT serine/threonine kinase 1 [K04456; EC 2.7.11.1]
  AKT3 (103230869): AKT serine/threonine kinase 3 [K04456; EC 2.7.11.1]
  AKT2 (103234702): AKT serine/threonine kinase 2 [K04456; EC 2.7.11.1]
  RHOA (103227629): ras homolog family member [K04513]
  INS (103239029): insulin [K04526]
  INSR (103234346): insulin receptor [K04527; EC 2.7.10.1]
  GRM1 (103240205): glutamate metabotropic receptor 1 [K04603]
  GRM5 (103248193): glutamate metabotropic receptor 5 [K04604]
  GRM2 (103227697): glutamate metabotropic receptor 2 [K04605]
  GRM3 (103226618): glutamate metabotropic receptor 3 [K04606]
  GRM4 (103221643): glutamate metabotropic receptor 4 [K04607]
  GRM6 (103245094): glutamate metabotropic receptor 6 [K04608]
  GRM7 (103227955): glutamate metabotropic receptor 7 [K04609]
  GRM8 (103226837): glutamate metabotropic receptor 8 [K04610]
  103243499: neuroendocrine secretory protein 55 [K04632]
  GNAS (103243509): GNAS complex locus [K04632]
  GNA13 (103243186): G protein subunit alpha 13 [K04639]
  SPHK2 (103234983): sphingosine kinase 2 [K04718; EC 2.7.1.91]
  SPHK1 (103242988): sphingosine kinase 1 [K04718; EC 2.7.1.91]
  CXCR2 (103217855): C-X-C motif chemokine receptor 2 [K05050]
  PDGFRB (103244790): platelet derived growth factor receptor beta [K05089; EC 2.7.10.1]
  KIT (103235672): KIT proto-oncogene receptor tyrosine kinase [K05091; EC 2.7.10.1]
  AVP (103247178): arginine vasopressin [K05242]
  PDGFC (103236438): platelet derived growth factor [K05450]
  PDGFD (103248362): platelet derived growth factor [K05450]
  KITLG (103238826): KIT ligand [K05461]
  FYN (103240563): FYN proto-oncogene, Src family tyrosine kinase [K05703; EC 2.7.10.2]
  SYK (103219736): spleen associated tyrosine kinase [K05855; EC 2.7.10.2]
  PLCB3 (103233299): phospholipase [K05858; EC 3.1.4.11]
  PLCB2 (103245842): phospholipase [K05858; EC 3.1.4.11]
  PLCB4 (103246591): phospholipase [K05858; EC 3.1.4.11]
  PLCB1 (103246657): phospholipase [K05858; EC 3.1.4.11]
  PLCG2 (103233371): phospholipase [K05859; EC 3.1.4.11]
  PTK2B (103215524): protein tyrosine kinase 2 beta [K05871; EC 2.7.10.2]
  SHC1 (103223899): SHC adaptor protein 1 [K06279]
  103224088: uncharacterized LOC103224088 [K06856]
  103229820: putative V-set and immunoglobulin domain-containing-like protein IGHV4OR15-8 [K06856]
  103229828: putative V-set and immunoglobulin domain-containing-like protein IGHV4OR15-8 [K06856]
  103229838: putative V-set and immunoglobulin domain-containing-like protein IGHV4OR15-8 [K06856]
  103229839: uncharacterized LOC103229839 [K06856]
  103229845: putative V-set and immunoglobulin domain-containing-like protein IGHV4OR15-8 [K06856]
  103229849: putative V-set and immunoglobulin domain-containing-like protein IGHV4OR15-8 [K06856]
  103229850: putative V-set and immunoglobulin domain-containing-like protein IGHV4OR15-8 [K06856]
  103229864: uncharacterized LOC103229864 [K06856]
  103229935: uncharacterized LOC103229935 [K06856]
  103229939: putative V-set and immunoglobulin domain-containing-like protein IGHV4OR15-8 [K06856]
  103229942: uncharacterized LOC103229942 [K06856]
  103229943: uncharacterized LOC103229943 [K06856]
  103247608: uncharacterized LOC103247608 [K06856]
  MTOR (103225615): mechanistic target of rapamycin [K07203; EC 2.7.11.1]
  TSC1 (103239711): tuberous sclerosis 1 [K07206]
  TSC2 (103226584): tuberous sclerosis 2 [K07207]
  RHEB (103227259): Ras homolog enriched in brain [K07208]
  PTPN11 (103239151): protein tyrosine phosphatase, non-receptor type 11 [K07293; EC 3.1.3.48]
  KRAS (103218763): KRAS proto-oncogene, GTPase [K07827]
  NRAS (103224167): neuroblastoma RAS viral oncogene homolog [K07828]
  RRAS (103235048): related RAS viral (r-ras) oncogene homolog [K07829]
  RRAS2 (103239843): related RAS viral (r-ras) oncogene homolog 2 [K07830]
  MRAS (103241604): muscle RAS oncogene homolog [K07831]
  RALA (103226186): RAS like proto-oncogene [K07834]
  RALB (103216913): RAS like proto-oncogene [K07835]
  ARF1 (103229966): ADP ribosylation factor 1 [K07937]
  ARL17A (103243258): ADP ribosylation factor like GTPase 17A [K07937]
  ARF6 (103228947): ADP ribosylation factor 6 [K07941]
  FCER1G (103223689): Fc fragment of IgE receptor Ig [K07983]
  RAPGEF3 (103238211): Rap guanine nucleotide exchange factor 3 [K08014]
  ADCY1 (103226115): adenylate cyclase 1 [K08041; EC 4.6.1.1]
  ADCY2 (103214981): adenylate cyclase 2 [K08042; EC 4.6.1.1]
  ADCY3 (103220665): adenylate cyclase 3 [K08043; EC 4.6.1.1]
  ADCY4 (103228726): adenylate cyclase 4 [K08044; EC 4.6.1.1]
  ADCY5 (103228169): adenylate cyclase 5 [K08045; EC 4.6.1.1]
  ADCY6 (103238242): adenylate cyclase 6 [K08046; EC 4.6.1.1]
  ADCY7 (103232667): adenylate cyclase 7 [K08047; EC 4.6.1.1]
  ADCY8 (103237447): adenylate cyclase 8 [K08048; EC 4.6.1.1]
  ADCY9 (103227576): adenylate cyclase 9 [K08049; EC 4.6.1.1]
  FCER1A (103223761): Fc fragment of IgE receptor Ia [K08089]
  MS4A2 (103234775): membrane spanning 4-domains A2 [K08090]
  GAB2 (103248110): GRB2 associated binding protein 2 [K08091]
  LPAR5 (103218464): lysophosphatidic acid receptor 5 [K08390]
  103223583: ral-GDS-related protein-like [K08732]
  RALGDS (103239705): ral guanine nucleotide dissociation stimulator [K08732]
  GAB1 (103236312): GRB2 associated binding protein 1 [K09593]
  AGT (103230737): angiotensinogen [K09821]
  CXCL8 (103235786): C-X-C motif chemokine ligand 8 [K10030]
  AGPAT1 (103221714): 1-acylglycerol-3-phosphate O-acyltransferase 1 [K13509; EC 2.3.1.51]
  AGPAT2 (103239619): 1-acylglycerol-3-phosphate O-acyltransferase 2 [K13509; EC 2.3.1.51]
  AGPAT3 (103219663): 1-acylglycerol-3-phosphate O-acyltransferase 3 [K13523; EC 2.3.1.51, 2.3.1.-]
  AGPAT4 (103240841): 1-acylglycerol-3-phosphate O-acyltransferase 4 [K13523; EC 2.3.1.51, 2.3.1.-]
  PLA2G4A (103230418): phospholipase A2 group IVA [K16342; EC 3.1.1.4]
  PLA2G4C (103235528): phospholipase A2 group IVC [K16342; EC 3.1.1.4]
  PLA2G4F (103245774): phospholipase A2 group IVF [K16342; EC 3.1.1.4]
  PLA2G4D (103245776): phospholipase A2 group IVD [K16342; EC 3.1.1.4]
  PLA2G4E (103245777): phospholipase A2 group IVE [K16342; EC 3.1.1.4]
  PLA2G4B (103246100): phospholipase A2 group IVB [K16342; EC 3.1.1.4]
  PDGFB (103223339): platelet derived growth factor subunit [K17386]
  SHC2 (103233559): SHC adaptor protein 2 [K17447]
  SHC3 (103219725): SHC adaptor protein 3 [K17448]
  SHC4 (103245659): SHC adaptor protein 4 [K17449]
  CYTH4 (103223274): cytohesin 4 [K18441]
  CYTH2 (103234977): cytohesin 2 [K18441]
  CYTH1 (103243663): cytohesin 1 [K18441]
  CYTH3 (103246809): cytohesin 3 [K18441]
  AGPAT5 (103215290): 1-acylglycerol-3-phosphate O-acyltransferase 5 [K19007; EC 2.3.1.51]
  PIK3CG (103226710): phosphatidylinositol-4,5-bisphosphate 3-kinase catalytic subunit gamma [K21289; EC 2.7.1.153]
  PIK3R6 (103242366): phosphoinositide-3-kinase regulatory subunit 6 [K21290]
  PIK3R5 (103242368): phosphoinositide-3-kinase regulatory subunit 5 [K21290]
  DNM2 (103233911): dynamin 2 [K23484; EC 3.6.5.5]
